L-proline biosynthesis in Candidatus Enterococcus wittei

Class: Amino-acid biosynthesis. Proteins placed by automatic annotation (unreviewed entries).

Sub-pathway: L-glutamate 5-semialdehyde from L-glutamate
Step 1 of 2: glutamate 5-kinase (EC 2.7.2.11). Genes: proB (A5844_002629, A0A242JVJ3)
  L-glutamate + ATP = L-glutamyl 5-phosphate + ADP [RHEA:14877]
Step 2 of 2: glutamate-5-semialdehyde dehydrogenase (EC 1.2.1.41). Genes: proA (A5844_002630, A0A242JVK1)
  L-glutamate 5-semialdehyde + phosphate + NADP(+) = L-glutamyl 5-phosphate + NADPH + H(+) [RHEA:19541]

Sub-pathway: L-proline from L-glutamate 5-semialdehyde
Step 1 of 1: pyrroline-5-carboxylate reductase (EC 1.5.1.2). Genes: proC (A5844_002606, A0A242JWL8)
  L-proline + NAD(+) = (S)-1-pyrroline-5-carboxylate + NADH + 2 H(+) [RHEA:14105]
  L-proline + NADP(+) = (S)-1-pyrroline-5-carboxylate + NADPH + 2 H(+) [RHEA:14109]
